(R)-pantothenate biosynthesis in Absidia repens

Class: Cofactor biosynthesis. Proteins placed by automatic annotation (unreviewed entries).

Sub-pathway: (R)-pantoate from 3-methyl-2-oxobutanoate
Step 1 of 2: 3-methyl-2-oxobutanoate hydroxymethyltransferase (EC 2.1.2.11). Genes: BCR42DRAFT_303605 (A0A1X2I9H1), BCR42DRAFT_419053 (A0A1X2IAU0)
  (6R)-5,10-methylene-5,6,7,8-tetrahydrofolate + 3-methyl-2-oxobutanoate + H2O = 2-dehydropantoate + (6S)-5,6,7,8-tetrahydrofolate [RHEA:11824]

Sub-pathway: (R)-pantothenate from (R)-pantoate and beta-alanine
Step 1 of 1: pantoate--beta-alanine ligase (AMP-forming) (EC 6.3.2.1). Genes: BCR42DRAFT_420350 (A0A1X2I9H5)
  (R)-pantoate + beta-alanine + ATP = (R)-pantothenate + AMP + diphosphate + H(+) [RHEA:10912]
